Neutrophil extracellular trap formation - Crocuta crocuta (spotted hyena)
KEGG pathway ccru04613
Organism: Crocuta crocuta (spotted hyena) (Eukaryotes > Animals > Mammals > Carnivora)
Genes are placed on KEGG's reference pathway by orthology. The organism may not use every step.
Only part of this genome's gene assignments is listed here.
Class: Organismal Systems > Immune system

Interactions and regulation (reference wiring, genes placed by orthology):
Key: -> activation, -| inhibition, => induced expression, =| repressed expression, --- binding, -+- dissociation, ..> indirect effect, -/- lost interaction, ... state change.
144228248 [FCGR3] -> SYK
SYK -> MAP3K7
MAP3K7 -> MAP2K1/MAP2K2 (phosphorylation)
MAP2K1/MAP2K2 -> MAPK1/MAPK3 (phosphorylation)
MAPK1/MAPK3 -> the complex of CYBB + CYBA + NCF2 + RAC1/RAC2 (indirect effect)
the complex of CYBB + CYBA + NCF2 + RAC1/RAC2 -> Hydrogen peroxide/Superoxide
Hydrogen peroxide/Superoxide -> 144228740 [ELANE] (indirect effect)
144228740 [ELANE] ... 144228740 [ELANE]
RAF1 -> MAP2K1/MAP2K2 (phosphorylation)
TLR7/TLR8 -> the complex of CYBB + CYBA + NCF2 + RAC1/RAC2 (indirect effect)
12-O-Tetradecanoylphorbol 13-acetate -> PRKCA/PRKCB/PRKCG (indirect effect)
PRKCA/PRKCB/PRKCG -> ATG7
PRKCA/PRKCB/PRKCG -> the complex of CYBB + CYBA + NCF2 + RAC1/RAC2 (indirect effect)
144221930 [IGH] --- FCGR1A
SRC -> FCGR1A; ITGAM/ITGB2; ITGAL/ITGB2; CLEC7A; ITGAM; 144240722 [CR1]; C5AR1
CLEC7A --- SYK
SYK -> PLCB1 group (PLCB1, PLCB4, PLCB3, PLCB2, PLCG1, PLCG2); PIK3CB group (PIK3CB, PIK3CD, PIK3CA, PIK3R3, PIK3R1, PIK3R2)
SYK -> MAPK1/MAPK3 (indirect effect)
PLCB1 group -> Diacylglycerol; D-myo-Inositol 1,4,5-trisphosphate
Diacylglycerol -> PRKCA/PRKCB/PRKCG
PIK3CB group -> Phosphatidylinositol-3,4,5-trisphosphate
Phosphatidylinositol-3,4,5-trisphosphate -> AKT3/AKT2/AKT1; NFKB1/RELA
AKT3/AKT2/AKT1 -> MTOR (indirect effect)
MTOR -> ATG7 (indirect effect)
ITGAL/ITGB2 --- SYK
ITGAM/ITGB2 --- SYK
C5AR1 --- SYK
C5AR1 -> Calcium cation (indirect effect)
144240722 [CR1] --- SYK
144240722 [CR1] -> Calcium cation (indirect effect)
ITGAM --- SYK
ITGAM -> Calcium cation (indirect effect)
VDAC1 group (VDAC1, VDAC2, VDAC3, SLC25A5, SLC25A6, SLC25A4, SLC25A31) -> Hydrogen peroxide/Superoxide (indirect effect)
beta-D-Glucan -> ITGAM/ITGB2; ITGAL/ITGB2
beta-D-Glucan -> CLEC7A
Mannan -> ITGAM/ITGB2; ITGAL/ITGB2
144219990 [C3] -> ITGAM
144219990 [C3] -> 144240722 [CR1]
C5 -> C5AR1
Lipopolysaccharide -> 144237253 [TLR2]
144237253 [TLR2] -> MAPK1/MAPK3 (indirect effect)
the complex of ITGA2B + ITGB3 --- FGA/FGB/FGG
FGA/FGB/FGG --- ITGAM/ITGB2
HMGB1 -> 144237253 [TLR2]
VWF --- ITGAM/ITGB2
HMGB1 -> AGER

Genes:
PIK3CB (144225483): phosphatidylinositol-4,5-bisphosphate 3-kinase catalytic subunit alpha/beta/delta [K00922; EC 2.7.1.153]
PIK3CD (144231399): phosphatidylinositol-4,5-bisphosphate 3-kinase catalytic subunit alpha/beta/delta [K00922; EC 2.7.1.153]
PIK3CA (144236923): phosphatidylinositol-4,5-bisphosphate 3-kinase catalytic subunit alpha/beta/delta [K00922; EC 2.7.1.153]
PLCG1 (144243748): phosphatidylinositol phospholipase C, gamma-1 [K01116; EC 3.1.4.11]
144228740: leukocyte elastase [K01327; EC 3.4.21.37]
NFKB1 (144224662): nuclear factor NF-kappa-B p105 subunit [K02580]
PIK3R3 (144221580): phosphoinositide-3-kinase regulatory subunit alpha/beta/delta [K02649]
PIK3R1 (144239466): phosphoinositide-3-kinase regulatory subunit alpha/beta/delta [K02649]
PIK3R2 (144242202): phosphoinositide-3-kinase regulatory subunit alpha/beta/delta [K02649]
PRKCA (144244983): classical protein kinase C alpha type [K02677; EC 2.7.11.13]
VWF (144227510): von Willebrand factor [K03900]
FGA (144237256): fibrinogen alpha chain [K03903]
FGB (144237255): fibrinogen beta chain [K03904]
FGG (144237263): fibrinogen gamma chain [K03905]
144219990: complement component 3 [K03990]
C5 (144236197): complement component 5 [K03994]
C5AR1 (144217682): C5a anaphylatoxin chemotactic receptor 1 [K04010]
144240722: complement component (3b/4b) receptor 1 [K04011]
RAF1 (144221159): RAF proto-oncogene serine/threonine-protein kinase [K04366; EC 2.7.11.1]
MAP2K1 (144217272): mitogen-activated protein kinase kinase 1 [K04368; EC 2.7.12.2]
MAP2K2 (144216943): mitogen-activated protein kinase kinase 2 [K04369; EC 2.7.12.2]
MAPK1 (144216498): mitogen-activated protein kinase 1/3 [K04371; EC 2.7.11.24]
MAPK3 (144228564): mitogen-activated protein kinase 1/3 [K04371; EC 2.7.11.24]
RAC1 (144227158): Ras-related C3 botulinum toxin substrate 1 [K04392]
MAP3K7 (144220112): mitogen-activated protein kinase kinase kinase 7 [K04427; EC 2.7.11.25]
MAPK13 (144224078): p38 MAP kinase [K04441; EC 2.7.11.24]
MAPK14 (144224079): p38 MAP kinase [K04441; EC 2.7.11.24]
MAPK11 (144226432): p38 MAP kinase [K04441; EC 2.7.11.24]
MAPK12 (144226613): p38 MAP kinase [K04441; EC 2.7.11.24]
AKT3 (144229726): RAC serine/threonine-protein kinase [K04456; EC 2.7.11.1]
AKT2 (144239761): RAC serine/threonine-protein kinase [K04456; EC 2.7.11.1]
AKT1 (144241842): RAC serine/threonine-protein kinase [K04456; EC 2.7.11.1]
RELA (144227977): transcription factor p65 [K04735]
CLCN5 (144222544): chloride channel 3/4/5 [K05012]
CLCN4 (144229359): chloride channel 3/4/5 [K05012]
CLCN3 (144239269): chloride channel 3/4/5 [K05012]
TLR7 (144229379): toll-like receptor 7 [K05404]
ACTG1 (144224458): actin beta/gamma 1 [K05692]
ACTB (144227174): actin beta/gamma 1 [K05692]
SRC (144243709): tyrosine-protein kinase Src [K05704; EC 2.7.10.2]
ITGAL (144228530): integrin alpha L [K05718]
SYK (144227658): spleen tyrosine kinase [K05855; EC 2.7.10.2]
PLCB1 (144219189): phosphatidylinositol phospholipase C, beta [K05858; EC 3.1.4.11]
PLCB4 (144219198): phosphatidylinositol phospholipase C, beta [K05858; EC 3.1.4.11]
PLCB3 (144227830): phosphatidylinositol phospholipase C, beta [K05858; EC 3.1.4.11]
PLCB2 (144231817): phosphatidylinositol phospholipase C, beta [K05858; EC 3.1.4.11]
PLCG2 (144223356): phosphatidylinositol phospholipase C, gamma-2 [K05859; EC 3.1.4.11]
VDAC1 (144235190): voltage-dependent anion channel protein 1 [K05862]
SLC25A5 (144222559): solute carrier family 25 (mitochondrial adenine nucleotide translocator), member 4/5/6/31 [K05863]
SLC25A6 (144223940): solute carrier family 25 (mitochondrial adenine nucleotide translocator), member 4/5/6/31 [K05863]
SLC25A4 (144230027): solute carrier family 25 (mitochondrial adenine nucleotide translocator), member 4/5/6/31 [K05863]
SLC25A31 (144234450): solute carrier family 25 (mitochondrial adenine nucleotide translocator), member 4/5/6/31 [K05863]
HDAC1 (144231130): histone deacetylase 1/2 [K06067; EC 3.5.1.98]
HDAC2 (144244701): histone deacetylase 1/2 [K06067; EC 3.5.1.98]
ITGAM (144228496): integrin alpha M [K06461]
144228248: low affinity immunoglobulin gamma Fc receptor III [K06463]
ITGB2 (144224440): integrin beta 2 [K06464]
ITGA2B (144217936): integrin alpha 2B [K06476]
ITGB3 (144244960): integrin beta 3 [K06493]
FCGR1A (144216570): high affinity immunoglobulin gamma Fc receptor I [K06498]
SELPLG (144233166): selectin P ligand [K06544]
144221930: immunoglobulin heavy chain [K06856]
MTOR (144231382): serine/threonine-protein kinase mTOR [K07203; EC 2.7.11.1]
RAC2 (144229951): Ras-related C3 botulinum toxin substrate 2 [K07860]
CYBA (144223390): cytochrome b-245, alpha polypeptide [K08009]
NCF2 (144230954): neutrophil cytosolic factor 2 [K08010]
ATG7 (144221148): ubiquitin-like modifier-activating enzyme ATG7 [K08337]
CLEC7A (144216590): C-type lectin domain family 7 member A [K10074]
144237253: toll-like receptor 2 [K10159]
TLR8 (144229378): toll-like receptor 8 [K10170]
HMGB1 (144216149): high mobility group protein B1 [K10802]
144228041: histone H2B subacrosomal variant-like [K11252]
144232877: histone H2B type 1-A-like [K11252]
H2BC12 (144232885): histone H2B type 1-K [K11252]
144232886: histone H2B type 1-J [K11252]
144232895: histone H2B type 1-C/E/F/G/I [K11252]
144232899: histone H2B type 1-C/E/F/G/I [K11252]
H3-3B (144223800): histone H3.3 [K11253]
HDAC3 (144235279): histone deacetylase 3 [K11404; EC 3.5.1.98]
HDAC8 (144230873): histone deacetylase 8 [K11405; EC 3.5.1.98]
HDAC5 (144217987): histone deacetylase 4/5 [K11406; EC 3.5.1.98]
HDAC4 (144226106): histone deacetylase 4/5 [K11406; EC 3.5.1.98]
HDAC6 (144222453): histone deacetylase 6 [K11407; EC 3.5.1.98]
HDAC7 (144222702): histone deacetylase 7 [K11408; EC 3.5.1.98]
HDAC9 (144226294): histone deacetylase 9 [K11409; EC 3.5.1.98]
HDAC11 (144231278): histone deacetylase 11 [K11418; EC 3.5.1.98]
CAMP (144242269): cathelicidin antimicrobial peptide [K13916]
VDAC2 (144243542): voltage-dependent anion channel protein 2 [K15040]
VDAC3 (144239116): voltage-dependent anion channel protein 3 [K15041]
HDAC10 (144226612): histone deacetylase 10 [K18671; EC 3.5.1.98]
PRKCB (144228651): classical protein kinase C beta type [K19662; EC 2.7.11.13]
PRKCG (144225799): classical protein kinase C gamma type [K19663; EC 2.7.11.13]
AGER (144229011): receptor for advanced glycosylation end products [K19722]
GSDMD (144226725): gasdermin-D [K20917]
CYBB (144232356): NADPH oxidase 2 [K21421; EC 1.-.-.-]
